A KEGG organism pathway
Organism: Pyrococcus horikoshii (Prokaryotes > Archaea > Methanobacteriota > Pyrococcus)
The steps and any description are KEGG's general ones. This genome's genes are matched to them by orthology.

[Genes]
PH0961: 275aa long hypothetical translation initiation factor eIF-2 alpha chain [K03237]
PH0605: 140aa long hypothetical translation initiation factor eIF-2 beta [K03238]
PH1706: 411aa long hypothetical translation initiation factor eIF-2 gamma [K03242]
PH0440: 276aa long hypothetical translation initiation factor eIF-2B [K03680]
PHtRNA05: tRNA-Met [K14230]
PHtRNA30: tRNA-Met [K14230]
PHtRNA33: tRNA-Met [K14230]
PH0017: 549aa long hypothetical thermophilic factor [K04077; EC 5.6.1.7]

The pathway described above: Integrated stress response (ISR) signaling pathway - Pyrococcus horikoshii
KEGG pathway pho04156
Class: Cellular Processes > Cell growth and death
